Cell Envelope Biosynthesis in Mycoplasma cricetuli ATCC 35279
Subsystem of EMBL GEMs Mycoplasma cricetuli ATCC 35279, a genome-scale metabolic model of Mycoplasma cricetuli ATCC 35279. It holds 13 reactions.
The model file names no subsystems; reactions are grouped by the subsystem or pathway that their identifiers have in BiGG, VMH, KEGG or MetaCyc, so a group may be only a fragment of its pathway.

1. Acyl-[acyl-carrier-protein] synthetase  (n-C18:0) (AACPS6), EC 6.2.1.20
   Acyl carrier protein + ATP + Octadecanoate (n-C18:0) → AMP + Octadecanoyl-ACP (n-C18:0ACP) + Diphosphate  (cytosol)

2. Acyl-[acyl-carrier-protein] synthetase  (n-C12:0) (AACPS7), EC 6.2.1.
   Acyl carrier protein + ATP + Dodecanoate (n-C12:0) → AMP + Dodecanoyl-ACP (n-C12:0ACP) + Diphosphate  (cytosol)

3. Fatty-acid-CoA thioesterase (tetradecanoate) (FACOAE140), EC 3.1.2.2
   H2O + Tetradecanoyl-CoA (n-C14:0CoA) → CoA + H+ + Tetradecanoate (n-C14:0)  (cytosol)

4. Acyl-[acyl-carrier-protein] synthetase (n-C14:0) (AACPS1), EC 6.2.1.20
   Acyl carrier protein + ATP + Tetradecanoate (n-C14:0) → AMP + Myristoyl-ACP (n-C14:0ACP) + Diphosphate  (cytosol)

5. Fatty-acid-CoA thioesterase (hexadecanoate) (FACOAE160), EC 3.1.2.22
   H2O + Palmitoyl-CoA (n-C16:0CoA) → CoA + H+ + Hexadecanoate (n-C16:0)  (cytosol)

6. Acyl-[acyl-carrier-protein] synthetase  (n-C16:0) (AACPS3), EC 6.2.1.20
   Acyl carrier protein + ATP + Hexadecanoate (n-C16:0) → AMP + Palmitoyl-ACP (n-C16:0ACP) + Diphosphate  (cytosol)

7. Fatty-acid-CoA ligase (tetradecenoate transport via vectoral Co-A coupling) (FACOAL141t2pp)
   ATP [cytosol] + CoA [cytosol] + H+ [periplasm] + Tetradecenoate (n-C14:1) [periplasm] → AMP [cytosol] + H+ [cytosol] + Diphosphate [cytosol] + Tetradecenoyl-CoA (n-C14:1CoA) [cytosol]

8. Fatty-acid-CoA thioesterase (tetradecenoate) (FACOAE141)
   H2O + Tetradecenoyl-CoA (n-C14:1CoA) → CoA + H+ + Tetradecenoate (n-C14:1)  (cytosol)

9. Fatty-acid-CoA ligase (hexadecenoate transport via vectoral Co-A coupling) (FACOAL161t2pp)
   ATP [cytosol] + CoA [cytosol] + H+ [periplasm] + Hexadecenoate (n-C16:1) [periplasm] → AMP [cytosol] + H+ [cytosol] + Hexadecenoyl-CoA (n-C16:1CoA) [cytosol] + Diphosphate [cytosol]

10. Fatty-acid-CoA ligase (octadecanoate transport via vectoral Co-A coupling) (FACOAL180t2pp)
   ATP [cytosol] + CoA [cytosol] + H+ [periplasm] + Octadecanoate (n-C18:0) [periplasm] → AMP [cytosol] + H+ [cytosol] + Diphosphate [cytosol] + Stearoyl-CoA (n-C18:0CoA) [cytosol]

11. Fatty-acid-CoA ligase (octadecenoate transport via vectoral Co-A coupling) (FACOAL181t2pp)
   ATP [cytosol] + CoA [cytosol] + H+ [periplasm] + Octadecenoate (n-C18:1) [periplasm] → AMP [cytosol] + H+ [cytosol] + Octadecenoyl-CoA (n-C18:1CoA) [cytosol] + Diphosphate [cytosol]

12. UTP-glucose-1-phosphate uridylyltransferase (irreversible) (GALUi), EC 2.7.7.9
   D-Glucose 1-phosphate + H+ + UTP → Diphosphate + UDPglucose  (cytosol)

13. PBP substrate translocator (UAAGMDt)
   Undecaprenyl-diphospho-N-acetylmuramoyl-(N-acetylglucosamine)-L-ala-D-glu-meso-2,6-diaminopimeloyl-D-ala-D-ala [cytosol] ⇌ Undecaprenyl-diphospho-N-acetylmuramoyl-(N-acetylglucosamine)-L-ala-D-glu-meso-2,6-diaminopimeloyl-D-ala-D-ala [extracellular space]